Pathway: Pantothenate and CoA biosynthesis - Bacteroides stercoris
KEGG pathway bste00770
Organism: Bacteroides stercoris (Prokaryotes > Bacteria > Bacteroidota > Bacteroides)
Projected from a reference pathway through KEGG orthologs, so not all of it need apply to this organism.
Class: Metabolism > Metabolism of cofactors and vitamins

Pantothenate biosynthesis, valine/L-aspartate => pantothenate (module M00119, complete in this genome):
(1) L-Valine <=> 3-Methyl-2-oxobutanoic acid. L-Valine + 2-Oxoglutarate <=> 3-Methyl-2-oxobutanoic acid + L-Glutamate (R01214, EC 2.6.1.42). Catalysed by branched-chain amino acid aminotransferase: K6V31_13885.
(2) 3-Methyl-2-oxobutanoic acid => 2-Dehydropantoate. 5,10-Methylenetetrahydrofolate + 3-Methyl-2-oxobutanoic acid + H2O <=> Tetrahydrofolate + 2-Dehydropantoate (R01226, EC 2.1.2.11). Catalysed by 3-methyl-2-oxobutanoate hydroxymethyltransferase: panB (K6V31_03490).
(3) 2-Dehydropantoate <=> (R)-Pantoate. (R)-Pantoate + NADP+ <=> 2-Dehydropantoate + NADPH + H+ (R02472, EC 1.1.1.169). Catalysed by 2-dehydropantoate 2-reductase: K6V31_10885.
(4) New starting compound: L-Aspartate => beta-Alanine. L-Aspartate <=> beta-Alanine + CO2 (R00489, EC 4.1.1.11). Catalysed by aspartate 1-decarboxylase: K6V31_14725.
(5) (R)-Pantoate + beta-Alanine => Pantothenate. ATP + (R)-Pantoate + beta-Alanine <=> AMP + Diphosphate + Pantothenate (R02473, EC 6.3.2.1). Catalysed by pantoate--beta-alanine ligase: panC (K6V31_14720).

Coenzyme A biosynthesis, pantothenate => CoA (module M00120, complete in this genome):
(1) Pantothenate => D-4'-Phosphopantothenate. ATP + Pantothenate <=> ADP + D-4'-Phosphopantothenate (R03018, EC 2.7.1.33). Catalysed by type III pantothenate kinase: K6V31_15085; type II pantothenate kinase: coaW (K6V31_15005).
(2) D-4'-Phosphopantothenate => (R)-4'-Phosphopantothenoyl-L-cysteine. CTP + D-4'-Phosphopantothenate + L-Cysteine <=> CMP + Diphosphate + (R)-4'-Phosphopantothenoyl-L-cysteine (R04231, EC 6.3.2.5). Catalysed by phosphopantothenoylcysteine decarboxylase / phosphopantothenate---cysteine ligase: coaBC (K6V31_04555).
(3) (R)-4'-Phosphopantothenoyl-L-cysteine => Pantetheine 4'-phosphate. (R)-4'-Phosphopantothenoyl-L-cysteine <=> Pantetheine 4'-phosphate + CO2 (R03269, EC 4.1.1.36). Catalysed by phosphopantothenoylcysteine decarboxylase / phosphopantothenate---cysteine ligase: coaBC.
(4) Pantetheine 4'-phosphate <=> Dephospho-CoA. ATP + Pantetheine 4'-phosphate <=> Diphosphate + Dephospho-CoA (R03035, EC 2.7.7.3). Catalysed by pantetheine-phosphate adenylyltransferase: coaD (K6V31_10355).
(5) Dephospho-CoA => CoA. ATP + Dephospho-CoA <=> ADP + CoA (R00130, EC 2.7.1.24). Catalysed by dephospho-CoA kinase: coaE (K6V31_05675).

Further reactions:
Pyruvate => (S)-2-Acetolactate. (S)-2-Acetolactate + CO2 <=> 2 Pyruvate (R00226, EC 2.2.1.6). Catalysed by acetolactate synthase I/II/III large subunit: ilvB (K6V31_07450); acetolactate synthase I/III small subunit: ilvN (K6V31_07445).
(S)-2-Acetolactate => (R)-2,3-Dihydroxy-3-methylbutanoate. (R)-2,3-Dihydroxy-3-methylbutanoate + NADP+ <=> (S)-2-Acetolactate + NADPH + H+ (R04439, EC 1.1.1.86). Catalysed by ketol-acid reductoisomerase: ilvC (K6V31_07435).
(R)-2,3-Dihydroxy-3-methylbutanoate => 3-Methyl-2-oxobutanoic acid. (R)-2,3-Dihydroxy-3-methylbutanoate <=> 3-Methyl-2-oxobutanoic acid + H2O (R04441, EC 4.2.1.9). Catalysed by dihydroxy-acid dehydratase: ilvD (K6V31_07455).
Pantetheine => Pantetheine 4'-phosphate. ATP + Pantetheine <=> ADP + Pantetheine 4'-phosphate (R02971, EC 2.7.1.33). Catalysed by type III pantothenate kinase: K6V31_15085; type II pantothenate kinase: coaW.
N-((R)-Pantothenoyl)-L-cysteine => (R)-4'-Phosphopantothenoyl-L-cysteine. ATP + N-((R)-Pantothenoyl)-L-cysteine <=> ADP + (R)-4'-Phosphopantothenoyl-L-cysteine (R04391, EC 2.7.1.33). Catalysed by type III pantothenate kinase: K6V31_15085; type II pantothenate kinase: coaW.

Modules complete in this genome:
Valine/isoleucine biosynthesis, pyruvate => valine / 2-oxobutanoate => isoleucine (M00019)
Pantothenate biosynthesis, valine/L-aspartate => pantothenate (M00119)
Coenzyme A biosynthesis, pantothenate => CoA (M00120)
